# Legionella sp. JM-2024 NIIB2358

Carbohydrate-active enzymes of this genome, by CAZy family (locus or protein name [GenBank protein]).
Taxonomy ID: 3138402
Lineage: cellular organisms; Bacteria; Pseudomonadati; Pseudomonadota; Gammaproteobacteria; Legionellales; Legionellaceae; Legionella; unclassified Legionella
Glycoside Hydrolases (GH) in 17 proteins; GlycosylTransferases (GT) in 20 proteins; Carbohydrate Esterases (CE) in 3 proteins; Carbohydrate-Binding Modules (CBM) in 4 proteins

GH3 (2): NIIB2358_12640 [BFY23775.1]; NIIB2358_09180 [BFY23429.1]
GH5 (1): NIIB2358_19870 [BFY24498.1]
GH13 (1): NIIB2358_26490 [BFY25160.1]
GH15 (1): NIIB2358_04410 (LegY) [BFY22952.1]
GH18 (2): NIIB2358_11700 [BFY23681.1]; NIIB2358_22210 [BFY24732.1]
GH23 (1): NIIB2358_06840 [BFY23195.1]
GH23+CBM50+CBM50+CBM50 (1): NIIB2358_13410 [BFY23852.1]
GH37 (1): NIIB2358_19420 (TreF) [BFY24453.1]
GH73 (1): NIIB2358_13050 [BFY23816.1]
GH102 (2): NIIB2358_02090 [BFY22720.1]; NIIB2358_20550 [BFY24566.1]
GH103 (2): NIIB2358_30390 [BFY25550.1]; NIIB2358_19350 (MltB) [BFY24446.1]
GHnc (2): NIIB2358_11260 [BFY23637.1]; NIIB2358_14480 (fragment) [BFY23959.1]
GT2 (5): NIIB2358_08040 [BFY23315.1]; NIIB2358_08510 [BFY23362.1]; NIIB2358_08050 [BFY23316.1]; NIIB2358_14440 [BFY23955.1]; NIIB2358_25830 [BFY25094.1]
GT4 (2): NIIB2358_16900 [BFY24201.1]; NIIB2358_30200 [BFY25531.1]
GT9 (1): NIIB2358_28110 (fragment) [BFY25322.1]
GT19 (1): NIIB2358_14070 (LpxB) [BFY23918.1]
GT28 (1): NIIB2358_08400 [BFY23351.1]
GT30 (1): NIIB2358_23470 (WaaA) [BFY24858.1]
GT51 (2): NIIB2358_09630 [BFY23474.1]; NIIB2358_17210 (PbpC) [BFY24232.1]
GT88 (3): NIIB2358_26470 (Lgt3) [BFY25158.1]; NIIB2358_04860 [BFY22997.1]; NIIB2358_24640 (fragment) [BFY24975.1]
GT119 (2): NIIB2358_27220 (FtsW) [BFY25233.1]; NIIB2358_14100 (RodA) (fragment) [BFY23921.1]
GT121 (1): NIIB2358_08520 [BFY23363.1]
GTnc (1): NIIB2358_09160 [BFY23427.1]
CE4 (1): NIIB2358_16950 [BFY24206.1]
CE11 (1): NIIB2358_27150 (LpxC) [BFY25226.1]
CEnc (1): NIIB2358_23500 [BFY24861.1]
CBM50 (3): NIIB2358_13300 [BFY23841.1]; NIIB2358_27030 [BFY25214.1]; NIIB2358_28150 [BFY25326.1]